Cyanoamino acid metabolism in Nematostella vectensis
Subsystem of Path2Models BMID000000140638, a genome-scale metabolic model of Nematostella vectensis. It holds 5 reactions and 15 genes.
The model assigns no subsystems; reactions are grouped by the KEGG pathway of their KEGG reaction, so a group may be only a fragment of its pathway. Arrows are two-way because the pipeline did not curate directions.

- (6R)-5,10-methylenetetrahydrofolate + H2O + glycine <-> L-serine + (6S)-5,6,7,8-tetrahydrofolate in the intracellular. 5,10-Methylenetetrahydrofolate:glycine hydroxymethyltransferase (EC 2.1.2.1), encoded by NEMVE_v1g129467 or NEMVE_v1g184037 or NEMVE_v1g137645.
- H2O + gamma-Glutamyl-beta-cyanoalanine <-> H(+) + 3-cyano-L-alaninate + L-glutamate in the intracellular. (5-Glutamyl)-peptide:amino-acid 5-glutamyltransferase (EC 2.3.2.2), encoded by NEMVE_v1g100407 or NEMVE_v1g112072 or NEMVE_v1g129931 or NEMVE_v1g163167 or NEMVE_v1g169538 or NEMVE_v1g189103 or NEMVE_v1g202733 or NEMVE_v1g83635.
- H2O + gamma-glutamyl-beta-aminopropiononitrile <-> β-aminopropionitrile + L-glutamate in the intracellular. gamma-Glutamyl-beta-aminopropiononitrile amidohydrolase (EC 2.3.2.2), encoded by NEMVE_v1g100407 or NEMVE_v1g112072 or NEMVE_v1g129931 or NEMVE_v1g163167 or NEMVE_v1g169538 or NEMVE_v1g189103 or NEMVE_v1g202733 or NEMVE_v1g83635.
- NH4(+) + L-aspartate(1-) <-> L-asparagine zwitterion + H2O in the intracellular. L-Asparagine amidohydrolase (EC 3.5.1.1, 3.5.1.38, 3.5.5.4), encoded by NEMVE_v1g150572 or NEMVE_v1g156799 or NEMVE_v1g163815 or NEMVE_v1g222375.
- H(+) + diphosphate(3-) + AMP + L-asparagine zwitterion <-> NH4(+) + ATP + L-aspartate(1-) in the intracellular. L-aspartate:ammonia ligase (AMP-forming) (EC 6.3.1.1, 6.3.5.4), encoded by NEMVE_v1g150572 or NEMVE_v1g156799 or NEMVE_v1g163815 or NEMVE_v1g222375.

Genes: NEMVE_v1g150572, NEMVE_v1g156799, NEMVE_v1g163815, NEMVE_v1g222375, NEMVE_v1g129467, NEMVE_v1g184037, NEMVE_v1g137645, NEMVE_v1g100407, NEMVE_v1g112072, NEMVE_v1g129931, NEMVE_v1g163167, NEMVE_v1g169538, NEMVE_v1g189103, NEMVE_v1g202733, NEMVE_v1g83635